Pentose phosphate pathway in Malaciobacter pacificus

Class: Carbohydrate degradation. Proteins placed by automatic annotation (unreviewed entries).

Sub-pathway: D-glyceraldehyde 3-phosphate and beta-D-fructose 6-phosphate from D-ribose 5-phosphate and D-xylulose 5-phosphate (non-oxidative stage)
Step 2 of 3: transaldolase (EC 2.2.1.2). Genes: tal (APAC_2306, A0A5C2HDX4)
  D-sedoheptulose 7-phosphate + D-glyceraldehyde 3-phosphate = D-erythrose 4-phosphate + beta-D-fructose 6-phosphate [RHEA:17053]

Sub-pathway: D-ribulose 5-phosphate from D-glucose 6-phosphate (oxidative stage)
Step 1 of 3: glucose-6-phosphate dehydrogenase (NADP(+)) (EC 1.1.1.49); glucose-6-phosphate dehydrogenase [NAD(P)(+)] (EC 1.1.1.363). Genes: zwf (APAC_2015, A0A5C2H822)
  D-glucose 6-phosphate + NADP(+) = 6-phospho-D-glucono-1,5-lactone + NADPH + H(+) [RHEA:15841]
Step 2 of 3: 6-phosphogluconolactonase (EC 3.1.1.31). Genes: pgl (APAC_2014, A0A5C2HD70)
  6-phospho-D-glucono-1,5-lactone + H2O = 6-phospho-D-gluconate + H(+) [RHEA:12556]
